AGORA2 Bacillus infantis NRRL B 14911: Exchange/demand reaction
Organism: Bacillus infantis NRRL B 14911
168 reactions and 103 genes.

reaction | equation | compartment | EC | gene rule | PMID
DM_atp_c_: Demand for ATP, Cytosolic | ATP + H2O → ADP + H+ + phosphate | cytosol | - | - | -
dreplication: DNA replication | → DNA replication | cytosol | - | g.210869.CDS.5153 and g.210869.CDS.3408 and g.210869.CDS.1745 and g.210869.CDS.3514 and unknown gene and g.210869.CDS.3736 and g.210869.CDS.332 and g.210869.CDS.3588 and g.210869.CDS.4067 and g.210869.CDS.2108 and g.210869.CDS.442 and g.210869.CDS.301 and g.210869.CDS.98 and g.210869.CDS.1075 and g.210869.CDS.413 and g.210869.CDS.1858 and (g.210869.CDS.2087 or g.210869.CDS.4851 or g.210869.CDS.4346) and g.210869.CDS.2197 and g.210869.CDS.624 and (g.210869.CDS.3975 or g.210869.CDS.5125) and (g.210869.CDS.2722 or g.210869.CDS.186) and g.210869.CDS.866 and g.210869.CDS.3332 | -
pbiosynthesis: Protein biosynthesis | → Protein biosynthesis | cytosol | - | g.210869.CDS.3202 and g.210869.CDS.113 and g.210869.CDS.3264 and g.210869.CDS.3654 and g.210869.CDS.3349 and g.210869.CDS.863 and g.210869.CDS.476 and g.210869.CDS.76 and g.210869.CDS.3746 and unknown gene and g.210869.CDS.47 and unknown gene and g.210869.CDS.1247 and unknown gene and g.210869.CDS.35 and g.210869.CDS.3480 and g.210869.CDS.1579 and g.210869.CDS.806 and g.210869.CDS.873 and g.210869.CDS.3585 and g.210869.CDS.809 and g.210869.CDS.487 and unknown gene and (g.210869.CDS.4360 or g.210869.CDS.440) and (g.210869.CDS.2446 or g.210869.CDS.4771) and g.210869.CDS.4901 and unknown genes and g.210869.CDS.338 and (g.210869.CDS.206 or g.210869.CDS.693 or g.210869.CDS.426) and g.210869.CDS.3008 and g.210869.CDS.3378 and (g.210869.CDS.2073 or g.210869.CDS.1748) and (g.210869.CDS.3443 or g.210869.CDS.4459) and g.210869.CDS.3053 and unknown gene and g.210869.CDS.793 and g.210869.CDS.221 and unknown gene and g.210869.CDS.645 and g.210869.CDS.385 and g.210869.CDS.1116 and g.210869.CDS.246 and unknown gene and g.210869.CDS.786 and g.210869.CDS.159 and g.210869.CDS.128 and unknown gene and g.210869.CDS.774 and g.210869.CDS.3991 and unknown gene and g.210869.CDS.530 and unknown gene and g.210869.CDS.2719 and unknown genes and g.210869.CDS.5038 and g.210869.CDS.722 and unknown gene and g.210869.CDS.223 and unknown gene and g.210869.CDS.4052 and unknown gene and g.210869.CDS.726 and g.210869.CDS.887 and g.210869.CDS.296 and g.210869.CDS.4673 and unknown gene and g.210869.CDS.203 and unknown gene and g.210869.CDS.3506 and g.210869.CDS.3845 and unknown gene and (g.210869.CDS.4677 or g.210869.CDS.284) and (g.210869.CDS.2035 or g.210869.CDS.1755) and g.210869.CDS.102 and g.210869.CDS.792 | -
rtranscription: RNA transcription | → RNA transcription | cytosol | - | unknown gene and g.210869.CDS.3587 and g.210869.CDS.167 and g.210869.CDS.563 and g.210869.CDS.3058 and g.210869.CDS.1405 and g.210869.CDS.5099 and g.210869.CDS.336 and g.210869.CDS.1250 and g.210869.CDS.2386 and g.210869.CDS.4907 and g.210869.CDS.5114 and g.210869.CDS.987 | -
Boundary reactions, cytosol, leaves the system: 2-(Hydroxymethyl)phenol; 5-deoxyribose; 5-Methylthio-D-ribose; Hydroquinone; L-homocysteine; teichuronic acid (GlcA + GalNac, 45 repeating unit).
Boundary reactions, cytosol, both ways: 4,5-dihydroxy-2,3-pentanedione; Produced biomass; Peptidoglycan polymer (n-1 subunits).
Boundary reactions, extracellular space, both ways: 1,2-Diacyl-sn-glycerol (dioctadecanoyl, n-C18:0); 2-Dehydro-3-deoxy-D-gluconate; 2-Hydroxyphenylacetate; (3,4-dihydroxyphenyl)acetate; 3-Hydroxyphenylacetate; 3-methyl-2-oxopentanoate; 4-Aminobenzoate; 4-hydroxybenzoate; L-kynurenine; Tyr-194 of apo-glycogenin protein (primer for glycogen synthesis); Acetate; Acetoacetate; N-acetyl-D-glucosamine; Adenosine; Adenosylcobalamin; D-alanine; L-alanine; L-alanyl-L-aspartate; L-alanyl-L-glutamine; L-alanyl-L-glutamate; L-alanylglycine; L-alanyl-L-histidine; L-alanyl-L-leucine; L-alanyl-L-threonine; Allantoin; L-arabinose; Arabinotriose; Arbutin; Arsenobetaine; arsenite; arsenate; (R)-3-hydroxybutyrate; Biotin; Butyrate; benzoate; Benzamide; calcium(2+); Cob(I)alamin; Cob(II)alamin; Cadmium; cellobiose; L-cysteinylglycine; Chloride; Carbon dioxide; Co2+; cytosine; crotonobetaine; Cu2+; Cytidine; 2-deoxyadenosine; Deoxycytidine; Dextrin; Deoxyguanosine; Deoxyinosine; 2-deoxy-D-ribose; Deoxyuridine; Fe3+; Ferrichrome; Formate; D-Fructose; Fumarate; D-Galactose; galactitol; D-Glucosamine; gamma-butyrobetaine; glycolaldehyde; D-glucose; D-gluconate; L-glutamine; L-glutamate; Glycine; Glycyl-L-asparagine; Glycyl-L-aspartate; glycine betaine; Glycerol 3-phosphate; Gly-Cys; Glycyl-L-glutamine; Glycyl-L-glutamate; glycogen, structure 2 (glycogenin-1,6-{7[1,4-Glc], 4[1,4-Glc]}); glycogen, structure 4 (glycogenin-1,6-{2[1,4-Glc], [1,4-Glc]}); glycogen, structure 5 (glycogenin-2[1,4-Glc]); Glycylleucine; Glycyl-L-methionine; Glycylphenylalanine; Glycylproline; Glycyl-L-tyrosine; Guanine; proton; Water; Hg2+; Hypoxanthine; L-isoleucine; Inosine; Chicory inulin; potassium; D-lactate; L-lactate; Lactose; L-leucine; L-lysine; L-malate; Maltose; Maltohexaose; maltotriose; D-Mannose; mannotriose (beta-1,4); Melibiose; D-Methionine; L-methionine; L-methionyl-L-alanine; L-Methionine Sulfoxide; magnesium; Mn2+; D-Mannitol; Sodium; Ammonium; NMN; O2; oxalate(2-); Lead; L-phenylalanine; Protoheme; hydrogenphosphate; (R)-Pantothenate; Diphosphate; Phenylpropanoate; L-proline; Putrescine; Pyridoxamine; Pyridoxal; Pyridoxine; Raffinose; D-ribose; Riboflavin; Salicin; D-glucitol; D-serine; L-serine; sulfate; Spermidine; starch, structure 1 (1,6-{7[1,4-Glc], 4[1,4-Glc]}); starch, structure 2 (1,6-{2[1,4-Glc], [1,4-Glc]}); Stachyose; Succinate; Sucrose; Thiamin; Thymidine; Trehalose; L-tryptophan; uracil.
Boundary reactions, extracellular space, both ways: Uridine; L-valine; Xanthine; aldehydo-D-xylose; Zinc.